Biotin biosynthesis in Pseudoteredinibacter isoporae

Class: Cofactor biosynthesis. Proteins placed by automatic annotation (unreviewed entries).

Sub-pathway: 7,8-diaminononanoate from 8-amino-7-oxononanoate (SAM route)
Step 1 of 1: adenosylmethionine--8-amino-7-oxononanoate transaminase (EC 2.6.1.62). Genes: bioA (HNR48_004047, A0A7X0JXX6)
  (8S)-8-amino-7-oxononanoate + S-adenosyl-L-methionine = S-adenosyl-4-methylsulfanyl-2-oxobutanoate + (7R,8S)-7,8-diammoniononanoate [RHEA:16861]

Sub-pathway: biotin from 7,8-diaminononanoate
Step 1 of 2: dethiobiotin synthase (EC 6.3.3.3). Genes: bioD (HNR48_001369, A0A7X0JTK8)
  (7R,8S)-7,8-diammoniononanoate + CO2 + ATP = (4R,5S)-dethiobiotin + ADP + phosphate + 3 H(+) [RHEA:15805]
Step 2 of 2: biotin synthase (EC 2.8.1.6). Genes: bioB (HNR48_001366, A0A7X0MV78)
  (4R,5S)-dethiobiotin + (sulfur carrier)-SH + 2 reduced [2Fe-2S]-[ferredoxin] + 2 S-adenosyl-L-methionine = (sulfur carrier)-H + biotin + 2 5'-deoxyadenosine + 2 L-methionine + 2 oxidized [2Fe-2S]-[ferredoxin] [RHEA:22060]

Not placed at a step:
Member: malonyl-[acyl-carrier protein] O-methyltransferase (EC 2.1.1.197). Genes: bioC (HNR48_001368, A0A7X0JRS3)
  malonyl-[ACP] + S-adenosyl-L-methionine = malonyl-[ACP] methyl ester + S-adenosyl-L-homocysteine [RHEA:17105]
Member: 8-amino-7-oxononanoate synthase (EC 2.3.1.47). Genes: bioF (HNR48_001367, A0A7X0MWM2)
  6-carboxyhexanoyl-[ACP] + L-alanine + H(+) = (8S)-8-amino-7-oxononanoate + holo-[ACP] + CO2 [RHEA:42288]
